CTP biosynthesis via de novo pathway in Mycobacterium seoulense

Class: Pyrimidine metabolism. Proteins placed by automatic annotation (unreviewed entries).

Sub-pathway: UDP from UMP (UMPK route)
Step 1 of 1: UMP kinase (EC 2.7.4.22). Genes: pyrH (MSEO_04790, A0A7I7NUP8)
  UMP + ATP = UDP + ADP [RHEA:24400]

Sub-pathway: CTP from UDP
Step 2 of 2: CTP synthase (glutamine hydrolyzing) (EC 6.3.4.2). Genes: pyrG (MSEO_11830, A0A7I7NWV1)
  UTP + L-glutamine + ATP + H2O = CTP + L-glutamate + ADP + phosphate + 2 H(+) [RHEA:26426]
  L-glutamine + H2O = L-glutamate + NH4(+) [RHEA:15889]
  UTP + NH4(+) + ATP = CTP + ADP + phosphate + 2 H(+) [RHEA:16597]
